Pathway: Amino sugar and nucleotide sugar metabolism - Dolosigranulum pigrum
KEGG pathway dpm00520
Organism: Dolosigranulum pigrum (Prokaryotes > Bacteria > Bacilli > Dolosigranulum)
Genes are placed on KEGG's reference pathway by orthology. The organism may not use every step.
Class: Metabolism > Glycan biosynthesis and metabolism

UDP-MurNAc biosynthesis, Fru-6P => UDP-MurNAc (module M00995, complete in this genome)
(1) D-Fructose 6-phosphate => D-Glucosamine 6-phosphate. L-Glutamine + D-Fructose 6-phosphate <=> L-Glutamate + D-Glucosamine 6-phosphate (R00768, EC 2.6.1.16). Catalysed by glutamine---fructose-6-phosphate transaminase (isomerizing): glmS (FNV33_03680).
(2) D-Glucosamine 6-phosphate <=> alpha-D-Glucosamine 1-phosphate. alpha-D-Glucosamine 1-phosphate <=> D-Glucosamine 6-phosphate (R02060, EC 5.4.2.10). Catalysed by phosphoglucosamine mutase: FNV33_08100.
(3) alpha-D-Glucosamine 1-phosphate => N-Acetyl-alpha-D-glucosamine 1-phosphate. Acetyl-CoA + alpha-D-Glucosamine 1-phosphate <=> CoA + N-Acetyl-alpha-D-glucosamine 1-phosphate (R05332, EC 2.3.1.157). Catalysed by bifunctional UDP-N-acetylglucosamine pyrophosphorylase / glucosamine-1-phosphate N-acetyltransferase: glmU (FNV33_02585).
(4) N-Acetyl-alpha-D-glucosamine 1-phosphate => UDP-N-acetyl-alpha-D-glucosamine. UTP + N-Acetyl-alpha-D-glucosamine 1-phosphate <=> Diphosphate + UDP-N-acetyl-alpha-D-glucosamine (R00416, EC 2.7.7.23). Catalysed by bifunctional UDP-N-acetylglucosamine pyrophosphorylase / glucosamine-1-phosphate N-acetyltransferase: glmU.
(5) UDP-N-acetyl-alpha-D-glucosamine => UDP-N-acetyl-3-(1-carboxyvinyl)-D-glucosamine. Phosphoenolpyruvate + UDP-N-acetyl-alpha-D-glucosamine <=> UDP-N-acetyl-3-(1-carboxyvinyl)-D-glucosamine + Orthophosphate (R00660, EC 2.5.1.7). Catalysed by UDP-N-acetylglucosamine 1-carboxyvinyltransferase: FNV33_02295, murA (FNV33_07640).
(6) UDP-N-acetyl-3-(1-carboxyvinyl)-D-glucosamine => UDP-N-acetylmuramate. UDP-N-acetylmuramate + NAD+ <=> UDP-N-acetyl-3-(1-carboxyvinyl)-D-glucosamine + NADH + H+ (R03191, EC 1.3.1.98). Catalysed by UDP-N-acetylmuramate dehydrogenase: murB (FNV33_07585). Alternatively: UDP-N-acetylmuramate + NADP+ <=> UDP-N-acetyl-3-(1-carboxyvinyl)-D-glucosamine + NADPH + H+ (R03192, EC 1.3.1.98). Catalysed by UDP-N-acetylmuramate dehydrogenase: murB.

UDP-Gal biosynthesis, Gal => UDP-Gal (module M00554, complete in this genome)
(1) alpha-D-Galactose => alpha-D-Galactose 1-phosphate. ATP + alpha-D-Galactose <=> ADP + alpha-D-Galactose 1-phosphate (R01092, EC 2.7.1.6). Catalysed by galactokinase: FNV33_02320.
(2) alpha-D-Galactose 1-phosphate <=> UDP-alpha-D-galactose. UDP-glucose + alpha-D-Galactose 1-phosphate <=> D-Glucose 1-phosphate + UDP-alpha-D-galactose (R00955, EC 2.7.7.12). Catalysed by UDPglucose--hexose-1-phosphate uridylyltransferase: galT (FNV33_08030).

UDP-Glc biosynthesis, Glc => UDP-Glc (module M00549, partly present)
(1) alpha-D-Glucose => alpha-D-Glucose 6-phosphate. ATP + alpha-D-Glucose <=> ADP + alpha-D-Glucose 6-phosphate (R01786, EC 2.7.1.2). Catalysed by glucokinase: FNV33_04820, FNV33_08185.
(2) alpha-D-Glucose 6-phosphate <=> D-Glucose 1-phosphate. D-Glucose 1-phosphate <=> alpha-D-Glucose 6-phosphate (R00959, EC 5.4.2.2). Catalysed by phosphoglucomutase: FNV33_03890.
(3) D-Glucose 1-phosphate <=> UDP-glucose. Reaction R00289. No gene is listed for this step.

Further reactions
- UDP-glucose => UDP-glucuronate. UDP-glucose + H2O + 2 NAD+ <=> UDP-glucuronate + 2 NADH + 2 H+ (R00286, EC 1.1.1.22). Catalysed by UDPglucose 6-dehydrogenase: FNV33_04265.
- D-Fructose 6-phosphate <=> D-Mannose 6-phosphate. D-Mannose 6-phosphate <=> D-Fructose 6-phosphate (R00772, EC 5.3.1.8). Catalysed by mannose-6-phosphate isomerase: manA (FNV33_01070).
- UDP-glucose <=> UDP-alpha-D-galactose (R00291, EC 5.1.3.2). Catalysed by UDP-glucose 4-epimerase: galE (FNV33_04230).
- D-Glucosamine 6-phosphate => D-Fructose 6-phosphate. D-Glucosamine 6-phosphate + H2O <=> D-Fructose 6-phosphate + Ammonia (R00765, EC 3.5.99.6). Catalysed by glucosamine-6-phosphate deaminase: FNV33_03695, FNV33_07485.
- UDP-N-acetyl-alpha-D-glucosamine <=> UDP-N-acetyl-D-mannosamine (R00420, EC 5.1.3.14). Catalysed by UDP-N-acetylglucosamine 2-epimerase (non-hydrolysing): FNV33_04245.
- N-Acetyl-D-mannosamine 6-phosphate <=> N-Acetyl-D-glucosamine 6-phosphate. N-Acetyl-D-glucosamine 6-phosphate <=> N-Acetyl-D-mannosamine 6-phosphate (R02087, EC 5.1.3.9). Catalysed by N-acylglucosamine-6-phosphate 2-epimerase: FNV33_08635.
- N-Acetyl-D-glucosamine 6-phosphate => D-Glucosamine 6-phosphate. N-Acetyl-D-glucosamine 6-phosphate + H2O <=> D-Glucosamine 6-phosphate + Acetate (R02059, EC 3.5.1.25). Catalysed by N-acetylglucosamine-6-phosphate deacetylase: nagA (FNV33_07490).
- N-Acetyl-D-glucosamine => N-Acetyl-D-glucosamine 6-phosphate. Protein N(pi)-phospho-L-histidine + N-Acetyl-D-glucosamine <=> Protein histidine + N-Acetyl-D-glucosamine 6-phosphate (R05199, EC 2.7.1.193). Catalysed by sugar PTS system EIIA component: FNV33_00350, FNV33_03160; N-acetylglucosamine PTS system EIICBA or EIICB component: FNV33_03355.
- Chitobiose => N-Acetyl-D-glucosamine. Chitobiose + H2O <=> 2 N-Acetyl-D-glucosamine (R00022, EC 3.2.1.52). Catalysed by beta-N-acetylhexosaminidase: nagZ (FNV33_00970); hexosaminidase: FNV33_01975.
- N-Acetylmuramate => N-Acetylmuramic acid 6-phosphate. N-Acetylmuramate + Protein N(pi)-phospho-L-histidine <=> N-Acetylmuramic acid 6-phosphate + Protein histidine (R08559, EC 2.7.1.192). Catalysed by sugar PTS system EIIA component: FNV33_00350, FNV33_03160.
- alpha-D-Glucose 6-phosphate <=> beta-D-Fructose 6-phosphate (R02740, EC 5.3.1.9). Catalysed by glucose-6-phosphate isomerase: FNV33_06930.
- alpha-D-Glucose 6-phosphate <=> D-Fructose 6-phosphate (R13199, EC 5.3.1.9). Catalysed by glucose-6-phosphate isomerase: FNV33_06930.
- D-Glucose 1-phosphate <=> ADP-glucose. ATP + D-Glucose 1-phosphate <=> Diphosphate + ADP-glucose (R00948, EC 2.7.7.27). Catalysed by glucose-1-phosphate adenylyltransferase: glgD (FNV33_05200), FNV33_05205.
- D-Mannose => D-Mannose 6-phosphate. Protein N(pi)-phospho-L-histidine + D-Mannose <=> Protein histidine + D-Mannose 6-phosphate (R02630, EC 2.7.1.191). Catalysed by mannose PTS system EIIAB component: manX (FNV33_01005), FNV33_01010; mannose PTS system EIIC component: FNV33_01000; mannose PTS system EIID component: FNV33_00995.
- D-Fructose => D-Fructose 6-phosphate. ATP + D-Fructose <=> ADP + D-Fructose 6-phosphate (R00760, EC 2.7.1.4). Catalysed by fructokinase: FNV33_06950.
- D-Glucose => alpha-D-Glucose 6-phosphate. Protein N(pi)-phospho-L-histidine + D-Glucose <=> Protein histidine + alpha-D-Glucose 6-phosphate (R02738, EC 2.7.1.199). Catalysed by sugar PTS system EIIA component: FNV33_00350, FNV33_03160; glucose PTS system EIICB or EIICBA component: FNV33_02185; glucose PTS system EIICBA or EIICB component: FNV33_05705.
- N-Acetyl-D-galactosamine => N-Acetyl-D-galactosamine 6-phosphate. N-Acetyl-D-galactosamine + Protein N(pi)-phospho-L-histidine <=> N-Acetyl-D-galactosamine 6-phosphate + Protein histidine (R08366, EC 2.7.1.-). Catalysed by N-acetylgalactosamine PTS system EIIA component: FNV33_03330; N-acetylgalactosamine PTS system EIIB component: agaB (FNV33_03340); N-acetylgalactosamine PTS system EIIC component: FNV33_03345; N-acetylgalactosamine PTS system EIID component: FNV33_03350.
- D-Galactosamine => D-Galactosamine 6-phosphate. D-Galactosamine + Protein N(pi)-phospho-L-histidine <=> D-Galactosamine 6-phosphate + Protein histidine (R08367, EC 2.7.1.-). Catalysed by N-acetylgalactosamine PTS system EIIA component: FNV33_03330.

Modules complete in this genome
- UDP-Gal biosynthesis, Gal => UDP-Gal (M00554)
- UDP-GlcNAc biosynthesis, prokaryotes, Fru-6P => UDP-GlcNAc (M00909)
- UDP-MurNAc biosynthesis, Fru-6P => UDP-MurNAc (M00995)
